# DNA replication - Chryseobacterium gotjawalense
KEGG pathway chrc03030
Organism: Chryseobacterium gotjawalense (Prokaryotes > Bacteria > Bacteroidota > Chryseobacterium)
Derived from the reference map by orthology, which does not show that the pathway is active here.
Class: Genetic Information Processing > Replication and repair

Genes
  QGN23_05080: 3'-5' exonuclease [K02342; EC 2.7.7.7]
  QGN23_09415: 3'-5' exonuclease [K02342; EC 2.7.7.7]
  QGN23_14520: 3'-5' exonuclease [K02342; EC 2.7.7.7]
  dnaE (QGN23_02520): DNA polymerase III subunit alpha [K02337; EC 2.7.7.7]
  dnaE (QGN23_04100): DNA polymerase III subunit alpha [K02337; EC 2.7.7.7]
  dnaX (QGN23_02355): DNA polymerase III subunit gamma/tau [K02343; EC 2.7.7.7]
  QGN23_02470: DNA polymerase III subunit delta' [K02341; EC 2.7.7.7]
  holA (QGN23_04500): DNA polymerase III subunit delta [K02340; EC 2.7.7.7]
  dnaN (QGN23_04045): DNA polymerase III subunit beta [K02338; EC 2.7.7.7]
  dnaB (QGN23_11050): replicative DNA helicase [K02314; EC 5.6.2.3]
  dnaG (QGN23_02045): DNA primase [K02316; EC 2.7.7.101]
  ssb (QGN23_00160): single-stranded DNA-binding protein [K03111]
  QGN23_01180: single-stranded DNA-binding protein [K03111]
  rnhA (QGN23_11045): ribonuclease HI [K03469; EC 3.1.26.4]
  QGN23_11475: ribonuclease HII [K03470; EC 3.1.26.4]
  polA (QGN23_05640): DNA polymerase I [K02335; EC 2.7.7.7]
  ligA (QGN23_02510): NAD-dependent DNA ligase LigA [K01972; EC 6.5.1.2]
